Pathway: Pentose and glucuronate interconversions - Pantherophis guttatus (corn snake)
KEGG pathway pgut00040
Organism: Pantherophis guttatus (corn snake) (Eukaryotes > Animals > Reptiles > Squamata)
Derived from the reference map by orthology, which does not show that the pathway is active here.
Class: Metabolism > Carbohydrate metabolism

Glucuronate pathway (uronate pathway) (module M00014, complete in this genome)
(1) UDP-glucose <=> UDP-glucuronate. UDP-glucose + H2O + 2 NAD+ <=> UDP-glucuronate + 2 NADH + 2 H+ (R00286, EC 1.1.1.22). Catalysed by UDPglucose 6-dehydrogenase: UGDH (117669978).
(2) UDP-glucuronate <=> beta-D-Glucuronoside. UDP-glucuronate + ROH <=> UDP + beta-D-Glucuronoside (R01383, EC 2.4.1.17). Catalysed by glucuronosyltransferase: 117664885, UGT1A1 (117670781).
(3) beta-D-Glucuronoside => D-Glucuronate. H2O + beta-D-Glucuronoside <=> D-Glucuronate + Alcohol (R01478, EC 3.2.1.31). Catalysed by beta-glucuronidase: GUSB (117667534); klotho: KL (117661975).
(4) D-Glucuronate <=> L-Gulonate. L-Gulonate + NADP+ <=> D-Glucuronate + NADPH + H+ (R01481, EC 1.1.1.2). Catalysed by alcohol dehydrogenase (NADP+): AKR1A1 (117664127).
(5) L-Gulonate <=> 3-Dehydro-L-gulonate. L-Gulonate + NAD+ <=> 3-Dehydro-L-gulonate + NADH + H+ (R02640, EC 1.1.1.45). Catalysed by L-gulonate 3-dehydrogenase: CRYL1 (117661337).
(6) 3-Dehydro-L-gulonate <=> L-Xylulose. 3-Dehydro-L-gulonate <=> L-Xylulose + CO2 (R01905, EC 4.1.1.34). Catalysed by dehydro-L-gulonate decarboxylase: BKGD (117660498).
(7) L-Xylulose <=> Xylitol. Xylitol + NADP+ <=> L-Xylulose + NADPH + H+ (R01904, EC 1.1.1.10). Catalysed by L-xylulose reductase: DCXR (117663055).
(8) Xylitol <=> D-Xylulose. Xylitol + NAD+ <=> D-Xylulose + NADH + H+ (R01896, EC 1.1.1.14). Catalysed by L-iditol 2-dehydrogenase: SORD (117674553).
(9) D-Xylulose <=> D-Xylulose 5-phosphate. ATP + D-Xylulose <=> ADP + D-Xylulose 5-phosphate (R01639, EC 2.7.1.17). Catalysed by xylulokinase: XYLB (117654800).

Further reactions
- D-Glucose 1-phosphate => UDP-glucose. UTP + D-Glucose 1-phosphate <=> Diphosphate + UDP-glucose (R00289, EC 2.7.7.9). Catalysed by UTP--glucose-1-phosphate uridylyltransferase: UGP2 (117674459).
- Xylitol <=> D-Xylose. Xylitol + NADP+ <=> D-Xylose + NADPH + H+ (R01431, EC 1.1.1.21). Catalysed by aldehyde reductase: 117655756.
- D-Xylose => D-Xylonolactone. D-Xylose + NADP+ <=> D-Xylonolactone + NADPH + H+ (R01430, EC 1.1.1.179). Catalysed by dihydrodiol dehydrogenase / D-xylose 1-dehydrogenase (NADP): DHDH (117669108).
- D-Ribulose 5-phosphate <=> D-Xylulose 5-phosphate (R01529, EC 5.1.3.1). Catalysed by ribulose-phosphate 3-epimerase: RPE (117674301).
- D-Ribulose <=> D-Ribulose 5-phosphate. ATP + D-Ribulose <=> ADP + D-Ribulose 5-phosphate (R01526, EC 2.7.1.47). Catalysed by D-ribulokinase: FGGY (117664298).
- L-Arabitol <=> L-Arabinose. L-Arabitol + NAD+ <=> L-Arabinose + NADH + H+ (R01758, EC 1.1.1.21). Catalysed by aldehyde reductase: 117655756.
- L-Arabitol <=> L-Arabinose. L-Arabitol + NADP+ <=> L-Arabinose + NADPH + H+ (R01759, EC 1.1.1.21). Catalysed by aldehyde reductase: 117655756.
- D-Ribitol 5-phosphate <=> CDP-ribitol. CTP + D-Ribitol 5-phosphate <=> Diphosphate + CDP-ribitol (R02921, EC 2.7.7.40). Catalysed by D-ribitol-5-phosphate cytidylyltransferase: CRPPA (117654899).

Modules complete in this genome
- Ascorbate biosynthesis, animals, glucose-1P => ascorbate (M00129)
- Glucuronate pathway (uronate pathway) (M00014)
